One subsystem of EMBL GEMs Henriciella litoralis DSM 22014, a genome-scale metabolic model of Henriciella litoralis DSM 22014: 7 reactions and 5 genes.
The model file names no subsystems; reactions are grouped by the subsystem or pathway that their identifiers have in BiGG, VMH, KEGG or MetaCyc, so a group may be only a fragment of its pathway.

reaction | equation | compartment | EC | gene rule | PMID
Allantoinase | Allantoin + H2O -> Allantoate + H+ | cytosol | 3.5.2.5 | WP_084419934.1 or WP_084421076.1 | -
L-glutamate ferredoxin oxidoreductase | 2-Oxoglutarate + L-Glutamine + 2 H+ + 2 Reduced ferredoxin -> 2 L-Glutamate + 2 Oxidized ferredoxin | cytosol | 1.4.7.1 | WP_084420340.1 | -
GLYCL 2 | CO2 + 5,10-Methylenetetrahydrofolate + NADH + Ammonium -> Glycine + NAD+ + 5,6,7,8-Tetrahydrofolate | cytosol | 2.1.2.10 | WP_084417935.1 | -
Carboxylic acid dissociation | CO2 + H2O <-> Carbonic acid | cytosol | - | WP_084418508.1 | -
Nitrate reductase (Menaquinol-8) (periplasm) | Menaquinol 8 [cytosol] + Nitrate [periplasm] -> Menaquinone 8 [cytosol] + H2O [periplasm] + Nitrite [periplasm] | several | 1.7.99.4 | - | -
Nitrite Reductase (Menaquinole-8, periplasm) | 3 Menaquinol 8 [cytosol] + 2 H+ [periplasm] + Nitrite [periplasm] -> 3 Menaquinone 8 [cytosol] + 2 H2O [periplasm] + Ammonium [periplasm] | several | - | - | -
Ureidoglycolate hydrolase | 2 H+ + H2O + (-)-Ureidoglycolate -> CO2 + Glyoxylate + 2 Ammonium | cytosol | 3.5.3.19 | - | -

Genes: WP_084419934.1, WP_084421076.1, WP_084420340.1, WP_084417935.1, WP_084418508.1

Subsystem: Nitrogen metabolism